Carbohydrate-active enzymes of one genome, by CAZy family (locus or protein name [GenBank protein]).
Glycoside Hydrolases (GH) in 11 proteins; GlycosylTransferases (GT) in 27 proteins; Carbohydrate Esterases (CE) in 1 proteins; Carbohydrate-Binding Modules (CBM) in 4 proteins

GH3
  HBA48_02815 (NagZ) [QIP50819.1]
GH23
  HBA48_05175 [QIP51213.1]
  HBA48_04590 [QIP51110.1]
GH23+CBM50+CBM50
  HBA48_03735 [QIP50974.1]
GH65
  HBA48_03040 [QIP50860.1]
GH102
  HBA48_10410 [QIP52123.1]
GH103
  HBA48_07875 (MltB) [QIP51700.1]
GH108
  HBA48_07545 [QIP51641.1]
  HBA48_02075 [QIP50690.1]
GHnc
  HBA48_04320 [QIP51067.1]
  HBA48_10220 [QIP52285.1]
GT2
  HBA48_05200 [QIP51218.1]
  HBA48_05255 [QIP51229.1]
  HBA48_03155 [QIP50880.1]
  HBA48_07415 [QIP51616.1]
  HBA48_05480 [QIP51268.1]
  HBA48_01680 [QIP50619.1]
  HBA48_06750 [QIP51495.1]
  HBA48_06040 [QIP51368.1]
GT4
  HBA48_05195 [QIP51217.1]
  HBA48_03160 [QIP50881.1]
GT9
  HBA48_08700 (WaaF) [QIP51836.1]
  HBA48_00500 (WaaC) [QIP50415.1]
GT19
  HBA48_00280 (LpxB) [QIP50382.1]
GT25
  HBA48_05190 [QIP51216.1]
GT28
  HBA48_04080 (MurG) [QIP51030.1]
GT30
  HBA48_00850 [QIP50472.1]
GT41
  HBA48_10050 [QIP52059.1]
GT51
  HBA48_03545 (MtgA) [QIP50944.1]
  HBA48_07035 [QIP51548.1]
GT52
  HBA48_07420 [QIP51617.1]
GT104
  HBA48_09145 (EarP) [QIP51918.1]
GT107+GT107
  HBA48_09625 [QIP51993.1]
GT111
  HBA48_05210 [QIP51220.1]
GT119
  HBA48_04085 (FtsW) [QIP51031.1]
  HBA48_02985 (RodA) [QIP50849.1]
GTnc
  HBA48_03405 (PseG) [QIP50925.1]
  HBA48_02700 (fragment) [QIP50800.1]
CE11
  HBA48_00015 [QIP50340.1]
CBM50
  HBA48_07180 [QIP51575.1]
  HBA48_04620 [QIP51115.1]
CBM50+CBM50
  HBA48_01730 [QIP50629.1]

Name of this entry: Kingella kingae ATCC 23331.